L-tyrosine biosynthesis in Drechmeria coniospora

Class: Amino-acid biosynthesis. Proteins placed by automatic annotation (unreviewed entries).

Sub-pathway: (4-hydroxyphenyl)pyruvate from prephenate (NADP(+) route)
Step 1 of 1: prephenate dehydrogenase (NADP(+)) (EC 1.3.1.13). Genes: DCS_07836 (A0A151GFQ3)
  prephenate + NADP(+) = 3-(4-hydroxyphenyl)pyruvate + CO2 + NADPH [RHEA:21640]
